A KEGG organism pathway
Organism: Neisseria dentiae (Prokaryotes > Bacteria > Betaproteobacteria > Neisseria)
Genes are placed on KEGG's reference pathway by orthology. The organism may not use every step.

Interactions and regulation (reference wiring, genes placed by orthology):
  Key: -> activation, -| inhibition, => induced expression, =| repressed expression, --- binding, -+- dissociation, ..> indirect effect, -/- lost interaction, ... state change.
  Sulfate/Thiosulfate is linked to the complex of H3L92_03875 [cysA] + cysW + cysT + H3L92_05265 [cysP] (relation type not given)
  Orthophosphate is linked to the complex of pstB + pstA + pstC + pstS (relation type not given)
  L-Glutamate/L-Aspartate is linked to the complex of H3L92_05080 [gltL] + H3L92_05090 [gltJ] + H3L92_05085 [gltK] + H3L92_05095 [gltI] (relation type not given)
  Thiamine is linked to the complex of H3L92_09780 [thiQ] + H3L92_10300 [thiP] + H3L92_12120 [thiB] (relation type not given)
  Fe3+ is linked to the complex of H3L92_11975 [afuC] + H3L92_11980 [afuB] + H3L92_11985 [afuA] (relation type not given)
  Molybdate is linked to the complex of H3L92_03605 [modC] + modB + modA (relation type not given)
  L-Cystine is linked to the complex of H3L92_04810 [tcyC] + H3L92_04815 [tcyB] + H3L92_04820 [tcyA] (relation type not given)
  Putrescine is linked to the complex of H3L92_08115 [potI] + potA + H3L92_01445 [potF]/H3L92_09340 [potF] + H3L92_08120 [potH] (relation type not given)
  Betaine/Choline/L-Proline is linked to the complex of proV + proW (relation type not given)
  Betaine/Choline/L-Proline is linked to the complex of H3L92_11710 [opuA] + H3L92_11715 [opuC] (relation type not given)
  D-Methionine is linked to the complex of H3L92_00180 [metN] + H3L92_00175 [metI] + H3L92_00170 [metQ] (relation type not given)
  Urea is linked to the complex of urtD + urtC + urtB + urtA (relation type not given)
  Oligopeptide is linked to the complex of oppF + oppD + oppC + oppB + H3L92_09250 [oppA] (relation type not given)
  Dipeptide/Heme/5-Aminolevulinate is linked to the complex of H3L92_03850 [dppF] + H3L92_03855 [dppD] + H3L92_03860 [dppC] + H3L92_03865 [dppB] + H3L92_03870 [dppA] (relation type not given)
  Phospholipid is linked to the complex of H3L92_10650 [mlaF] + mlaE + H3L92_06725 [mlaC]/H3L92_10635 [mlaC] + mlaD + H3L92_10630 [mlaB] (relation type not given)

Genes:
  H3L92_05265: sulfate ABC transporter substrate-binding protein [K02048]
  H3L92_03805: sulfate ABC transporter substrate-binding protein [K23163]
  cysT (H3L92_03885): sulfate ABC transporter permease subunit CysT [K02046]
  cysW (H3L92_03880): sulfate ABC transporter permease subunit CysW [K02047]
  H3L92_03875: sulfate/molybdate ABC transporter ATP-binding protein [K02045; EC 7.3.2.3]
  modA (H3L92_03615): molybdate ABC transporter substrate-binding protein [K02020]
  modB (H3L92_03610): molybdate ABC transporter permease subunit [K02018]
  H3L92_03605: ABC transporter ATP-binding protein [K02017; EC 7.3.2.5]
  H3L92_11985: extracellular solute-binding protein [K02012]
  H3L92_11980: iron ABC transporter permease [K02011]
  H3L92_11975: ABC transporter ATP-binding protein [K02010; EC 7.2.2.7]
  H3L92_12120: thiamine ABC transporter substrate-binding protein [K02064]
  H3L92_10300: iron ABC transporter permease [K02063]
  H3L92_09780: ABC transporter ATP-binding protein [K02062; EC 7.6.2.15]
  H3L92_01445: polyamine ABC transporter substrate-binding protein [K11073]
  H3L92_09340: ABC transporter substrate-binding protein [K11073]
  H3L92_08115: ABC transporter permease subunit [K11074]
  H3L92_08120: ABC transporter permease subunit [K11075]
  potA (H3L92_08125): polyamine ABC transporter ATP-binding protein [K11076; EC 7.6.2.16]
  proW (H3L92_02245): glycine betaine/L-proline ABC transporter permease ProW [K02001]
  proV (H3L92_02240): glycine betaine/L-proline ABC transporter ATP-binding protein ProV [K02000; EC 7.6.2.9]
  H3L92_11715: ABC transporter permease/substrate-binding protein [K05845]
  H3L92_11710: ABC transporter ATP-binding protein [K05847; EC 7.6.2.9]
  H3L92_06725: ABC transporter substrate-binding protein [K07323]
  H3L92_10635: ABC transporter substrate-binding protein [K07323]
  mlaD (H3L92_10640): outer membrane lipid asymmetry maintenance protein MlaD [K02067]
  mlaE (H3L92_10645): lipid asymmetry maintenance ABC transporter permease subunit MlaE [K02066]
  H3L92_10630: STAS domain-containing protein [K07122]
  H3L92_10650: ABC transporter ATP-binding protein [K02065]
  pstS (H3L92_05175): phosphate ABC transporter substrate-binding protein PstS [K02040]
  pstC (H3L92_04020): phosphate ABC transporter permease subunit PstC [K02037]
  pstA (H3L92_04015): phosphate ABC transporter permease PstA [K02038]
  pstB (H3L92_04010): phosphate ABC transporter ATP-binding protein PstB [K02036; EC 7.3.2.1]
  H3L92_05095: glutamate/aspartate ABC transporter substrate-binding protein [K10001]
  H3L92_05085: ABC transporter permease subunit [K10002]
  H3L92_05090: amino acid ABC transporter permease [K10003]
  H3L92_05080: amino acid ABC transporter ATP-binding protein [K10004; EC 7.4.2.1]
  H3L92_04820: amino acid ABC transporter substrate-binding protein [K02424]
  H3L92_04815: amino acid ABC transporter permease [K10009]
  H3L92_04810: amino acid ABC transporter ATP-binding protein [K10010; EC 7.4.2.1]
  H3L92_00170: hypothetical protein [K02073]
  H3L92_00175: ABC transporter permease [K02072]
  H3L92_00180: methionine ABC transporter ATP-binding protein [K02071]
  urtA (H3L92_03330): urea ABC transporter substrate-binding protein [K11959]
  urtB (H3L92_03325): urea ABC transporter permease subunit UrtB [K11960]
  urtC (H3L92_03320): urea ABC transporter permease subunit UrtC [K11961]
  urtD (H3L92_03315): urea ABC transporter ATP-binding protein UrtD [K11962]
  H3L92_09250: oligopeptide ABC transporter substrate-binding protein OppA [K15580]
  oppB (H3L92_10355): oligopeptide ABC transporter permease OppB [K15581]
  oppC (H3L92_10360): oligopeptide ABC transporter permease OppC [K15582]
  oppD (H3L92_10365): oligopeptide ABC transporter ATP-binding protein OppD [K15583]
  oppF (H3L92_10370): murein tripeptide/oligopeptide ABC transporter ATP binding protein OppF [K10823]
  H3L92_03870: ABC transporter substrate-binding protein [K12368]
  H3L92_03865: ABC transporter permease [K12369]
  H3L92_03860: ABC transporter permease subunit [K12370]
  H3L92_03855: ABC transporter ATP-binding protein [K12371]
  H3L92_03850: ABC transporter ATP-binding protein [K12372]
  H3L92_10515: ABC transporter substrate-binding protein [K13893]

Name of this pathway: ABC transporters - Neisseria dentiae
KEGG pathway ndn02010
Class: Environmental Information Processing > Membrane transport
